EMBL GEMs Gallibacterium anatis UMN179: Transport, extracellular
Organism: Gallibacterium anatis UMN179
43 reactions and 28 genes.
The model file names no subsystems; reactions are grouped by the subsystem or pathway that their identifiers have in BiGG, VMH, KEGG or MetaCyc, so a group may be only a fragment of its pathway.

1. Acetaldehyde reversible transport (ACALDt)
   Acetaldehyde [extracellular space] ⇌ Acetaldehyde [cytosol]
   Genes: none (spontaneous)

2. N-acetyl-D-mannosamine transport via PTS (ACMANApts)
   Phosphoenolpyruvate [cytosol] + N-Acetyl-D-mannosamine [extracellular space] → N-Acetyl-D-mannosamine 6-phosphate [cytosol] + Pyruvate [cytosol]
   Genes: WP_013745575.1 and WP_013745576.1 and WP_013746754.1 and WP_013746755.1 and WP_039082749.1

3. Pyruvate transport in via proton symport (PYRt2)
   H+ [extracellular space] + Pyruvate [extracellular space] ⇌ H+ [cytosol] + Pyruvate [cytosol]
   Genes: WP_013745775.1

4. L alanine reversible transport via proton symport (ALAt2r)
   L-Alanine [extracellular space] + H+ [extracellular space] ⇌ L-Alanine [cytosol] + H+ [cytosol]
   Genes: WP_039094009.1

5. Alanine-Sodium symporter (ALAt4)
   L-Alanine [extracellular space] + Sodium [extracellular space] → L-Alanine [cytosol] + Sodium [cytosol]
   Genes: WP_013745665.1

6. L-asparate transport via proton symport (3 H) (ASPt2_3)
   L-Aspartate [extracellular space] + 3 H+ [extracellular space] → L-Aspartate [cytosol] + 3 H+ [cytosol]
   Genes: WP_013746629.1

7. Choline transport via proton symport (CHLt2)
   Choline [extracellular space] + H+ [extracellular space] ⇌ Choline [cytosol] + H+ [cytosol]
   Genes: WP_013744932.1

8. CO2 transporter via diffusion (CO2t)
   CO2 [extracellular space] ⇌ CO2 [cytosol]
   Genes: none (spontaneous)

9. Deoxyadenosine transport in via proton symport (DADNt2)
   Deoxyadenosine [extracellular space] + H+ [extracellular space] → Deoxyadenosine [cytosol] + H+ [cytosol]
   Genes: WP_043885281.1

10. Deoxycytidine transport in via proton symport (DCYTt2)
   Deoxycytidine [extracellular space] + H+ [extracellular space] → Deoxycytidine [cytosol] + H+ [cytosol]
   Genes: WP_043885281.1

11. D lactate transport via proton symport (D_LACt2)
   H+ [extracellular space] + D-Lactate [extracellular space] ⇌ H+ [cytosol] + D-Lactate [cytosol]
   Genes: WP_013745380.1

12. Deoxyuridine transport in via proton symport (DURIt2)
   Deoxyuridine [extracellular space] + H+ [extracellular space] → Deoxyuridine [cytosol] + H+ [cytosol]
   Genes: WP_043885281.1

13. Ethanolamine transport via diffusion  extracellular (ETHAt)
   Ethanolamine [extracellular space] ⇌ Ethanolamine [cytosol]

14. Formate transport via diffusion (FORt)
   Formate [extracellular space] ⇌ Formate [cytosol]
   Genes: WP_013746696.1

15. Fructose transport via PEP:Pyr PTS (f6p generating) (FRUpts2)
   Phosphoenolpyruvate [cytosol] + D-Fructose [extracellular space] → D-Fructose 6-phosphate [cytosol] + Pyruvate [cytosol]
   Genes: WP_013745575.1 and WP_013745576.1 and WP_013746754.1 and WP_013746755.1 and WP_039082749.1

16. L-fucose transport via proton symport (FUCt)
   L-Fucose [extracellular space] + H+ [extracellular space] ⇌ L-Fucose [cytosol] + H+ [cytosol]
   Genes: WP_013746038.1

17. Fumarate transport via proton symport (3 H) (FUMt2_3)
   Fumarate [extracellular space] + 3 H+ [extracellular space] → Fumarate [cytosol] + 3 H+ [cytosol]
   Genes: WP_013746629.1

18. Glyceraldehyde facilitated diffusion (GLYALDt)
   D-Glyceraldehyde [extracellular space] ⇌ D-Glyceraldehyde [cytosol]
   Genes: WP_013745548.1

19. Glycolate transport via proton symport, reversible (GLYCLTt2r)
   Glycolate [extracellular space] + H+ [extracellular space] ⇌ Glycolate [cytosol] + H+ [cytosol]
   Genes: WP_013745380.1

20. Glycerol transport via channel (GLYCt)
   Glycerol [cytosol] ⇌ Glycerol [extracellular space]
   Genes: WP_013745548.1

21. H2O transport via diffusion (H2Ot)
   H2O [extracellular space] ⇌ H2O [cytosol]
   Genes: none (spontaneous)

22. H2St
   Hydrogen sulfide [extracellular space] ⇌ Hydrogen sulfide [cytosol]
   Genes: none (spontaneous)

23. Indole transport via proton symport, reversible (INDOLEt2r)
   H+ [extracellular space] + Indole [extracellular space] ⇌ H+ [cytosol] + Indole [cytosol]
   Genes: WP_013746537.1

24. Potassium reversible transport  via proton symport (Kt2r)
   H+ [extracellular space] + Potassium [extracellular space] → H+ [cytosol] + Potassium [cytosol]
   Genes: WP_013746022.1

25. Lactose transport via proton symport (LCTSt)
   H+ [extracellular space] + Lactose [extracellular space] ⇌ H+ [cytosol] + Lactose [cytosol]

26. L lactate reversible transport via proton symport (L_LACt2r)
   H+ [extracellular space] + L-Lactate [extracellular space] ⇌ H+ [cytosol] + L-Lactate [cytosol]
   Genes: WP_013745380.1 or WP_013745775.1

27. Malate transport via proton symport (3 H) (MALt2_3)
   3 H+ [extracellular space] + L-Malate [extracellular space] → 3 H+ [cytosol] + L-Malate [cytosol]
   Genes: WP_013746629.1

28. Maltopentaose transport via ABC system (MALTPTabc)
   ATP [cytosol] + H2O [cytosol] + Maltopentaose [extracellular space] → ADP [cytosol] + H+ [cytosol] + Maltopentaose [cytosol] + Phosphate [cytosol]

29. Melibiose transport in via symport (MELIBt2)
   H+ [extracellular space] + Melibiose [extracellular space] → H+ [cytosol] + Melibiose [cytosol]

30. Sodium proton antiporter  HNA is 11 (NAt3_1)
   Sodium [cytosol] + H+ [extracellular space] → H+ [cytosol] + Sodium [extracellular space]
   Genes: WP_013746740.1

31. Sodium proton antiporter (H:NA is 1.5) (NAt3_15)
   2 Sodium [cytosol] + 3 H+ [extracellular space] → 3 H+ [cytosol] + 2 Sodium [extracellular space]
   Genes: WP_013745585.1 or WP_013746866.1

32. Ammonia reversible transport (NH4t)
   Ammonium [extracellular space] ⇌ Ammonium [cytosol]
   Genes: none (spontaneous)

33. O2 transport  diffusion (O2t)
   O2 [extracellular space] ⇌ O2 [cytosol]
   Genes: none (spontaneous)

34. Phosphate reversible transport via symport (PIt2r)
   H+ [extracellular space] + Phosphate [extracellular space] ⇌ H+ [cytosol] + Phosphate [cytosol]
   Genes: WP_013746179.1 or WP_013746645.1 or WP_043885323.1

35. Pantothenate sodium symporter (PNTOt4)
   Sodium [extracellular space] + (R)-Pantothenate [extracellular space] ⇌ Sodium [cytosol] + (R)-Pantothenate [cytosol]
   Genes: WP_013746327.1

36. Na+/Proline-L symporter (PROt4)
   Sodium [extracellular space] + L-Proline [extracellular space] → Sodium [cytosol] + L-Proline [cytosol]
   Genes: WP_013745550.1

37. L-serine via sodium symport (SERt4)
   Sodium [extracellular space] + L-Serine [extracellular space] → Sodium [cytosol] + L-Serine [cytosol]
   Genes: WP_013746924.1

38. Spermidine transport out via proton antiport (SPMDt3)
   Spermidine [cytosol] + H+ [extracellular space] → H+ [cytosol] + Spermidine [extracellular space]
   Genes: WP_013746729.1

39. Succintate transport via proton symport (3 H) (SUCCt2_3)
   3 H+ [extracellular space] + Succinate [extracellular space] → 3 H+ [cytosol] + Succinate [cytosol]
   Genes: WP_013746629.1

40. L-threonine  via sodium symport (THRt4)
   Sodium [extracellular space] + L-Threonine [extracellular space] → Sodium [cytosol] + L-Threonine [cytosol]
   Genes: WP_013746924.1

41. Uracil transport via facilated diffusion (URAt)
   Uracil [extracellular space] ⇌ Uracil [cytosol]
   Genes: WP_013745230.1

42. Urea transport via facilitate diffusion (UREAt)
   Urea [extracellular space] ⇌ Urea [cytosol]
   Genes: WP_013745548.1

43. Uridine transport in via proton symport (URIt2)
   H+ [extracellular space] + Uridine [extracellular space] → H+ [cytosol] + Uridine [cytosol]
   Genes: WP_043885281.1